Organism: Tripterygium wilfordii
Source: MapMan bin assignment (PLAZA 5.0)

Genes assigned to this bin (3):
- TWI59G1250
- TWI75G1068
- TWI18G0448

MapMan bin: Protein biosynthesis > aminoacyl-tRNA synthetase activities > glycine-tRNA ligase
Identifier: 17.2.9
Parent bin: Protein biosynthesis > aminoacyl-tRNA synthetase activities
